MapMan bin: RNA biosynthesis > RNA polymerase II-dependent transcription > transcription co-activation > MEDIATOR complex > other components > component MED26
Species: Brassica oleracea
Database: MapMan bin assignment (PLAZA 5.0)
Identifier: 15.3.4.4.5.2
Parent bin: RNA biosynthesis > RNA polymerase II-dependent transcription > transcription co-activation > MEDIATOR complex > other components

Genes assigned to this bin (5):
BolC2t06187H, BolC3t12803H, BolC3t16719H, BolC5t34386H, BolC9t59917H
